# NFKBIA
Organism: Homo sapiens

Predicted complexes listed under this subunit:
- CHUK, NFKBIA, RELB [hu.MAP]
- NFKBIA, RELB, ANKRD27 [hu.MAP2]
- NFKBIA, ANKRD27, OGDHL [hu.MAP2]
- CHUK, NFKBIA, RELB, ANKRD27 [hu.MAP]
- SLC25A5, HSPA5, NFKBIA, GORAB, SCYL1 [Compleat, NetworkBlast]
- SORBS3, LYL1, NFKBIA, ID1, ASCL1, HES6, TCF12 [Compleat, NetworkBlast]